Galactose metabolism - Thermoanaerobacterium xylanolyticum
KEGG pathway txy00052
Organism: Thermoanaerobacterium xylanolyticum (Prokaryotes > Bacteria > Clostridia > Thermoanaerobacterium)
Projected from a reference pathway through KEGG orthologs, so not all of it need apply to this organism.
Class: Metabolism > Carbohydrate metabolism

UDP-Gal biosynthesis, Gal => UDP-Gal (module M00554, complete in this genome)
(1) alpha-D-Galactose => alpha-D-Galactose 1-phosphate. ATP + alpha-D-Galactose <=> ADP + alpha-D-Galactose 1-phosphate (R01092, EC 2.7.1.6). Catalysed by galactokinase: Thexy_0568.
(2) alpha-D-Galactose 1-phosphate <=> UDP-alpha-D-galactose. UDP-glucose + alpha-D-Galactose 1-phosphate <=> D-Glucose 1-phosphate + UDP-alpha-D-galactose (R00955, EC 2.7.7.12). Catalysed by UDPglucose--hexose-1-phosphate uridylyltransferase: Thexy_0567, Thexy_2069.

Further reactions
UDP-alpha-D-galactose <=> UDP-glucose. UDP-glucose <=> UDP-alpha-D-galactose (R00291, EC 5.1.3.2). Catalysed by UDP-glucose 4-epimerase: Thexy_0569, Thexy_1539.
D-Galactonate => 2-Dehydro-3-deoxy-D-galactonate. D-Galactonate <=> 2-Dehydro-3-deoxy-D-galactonate + H2O (R03033, EC 4.2.1.6). Catalysed by galactonate dehydratase: Thexy_0955.
D-Tagatose 6-phosphate <=> D-Tagatose 1,6-bisphosphate. D-Tagatose 6-phosphate + ATP <=> D-Tagatose 1,6-bisphosphate + ADP (R03236, EC 2.7.1.11). Catalysed by 6-phosphofructokinase 1: Thexy_0634; ATP-dependent phosphofructokinase / diphosphate-dependent phosphofructokinase: Thexy_0959.
D-Tagatose 6-phosphate <=> D-Tagatose 1,6-bisphosphate. CTP + D-Tagatose 6-phosphate <=> CDP + D-Tagatose 1,6-bisphosphate (R03237, EC 2.7.1.11). Catalysed by 6-phosphofructokinase 1: Thexy_0634.
D-Tagatose 6-phosphate <=> D-Tagatose 1,6-bisphosphate. UTP + D-Tagatose 6-phosphate <=> UDP + D-Tagatose 1,6-bisphosphate (R03238, EC 2.7.1.11). Catalysed by 6-phosphofructokinase 1: Thexy_0634.
D-Tagatose 6-phosphate <=> D-Tagatose 1,6-bisphosphate. ITP + D-Tagatose 6-phosphate <=> IDP + D-Tagatose 1,6-bisphosphate (R03239, EC 2.7.1.11). Catalysed by 6-phosphofructokinase 1: Thexy_0634.
Galactitol => Galactitol 1-phosphate. Galactitol + Protein N(pi)-phospho-L-histidine <=> Galactitol 1-phosphate + Protein histidine (R05570, EC 2.7.1.200). Catalysed by galactitol PTS system EIIA component: Thexy_0948; galactitol PTS system EIIB component: Thexy_0950; galactitol PTS system EIIC component: Thexy_0951.
Lactose => alpha-D-Glucose + D-Galactose. Lactose + H2O <=> alpha-D-Glucose + D-Galactose (R01678, EC 3.2.1.23). Catalysed by beta-galactosidase: Thexy_2031.
alpha-D-Glucose <=> alpha-D-Glucose 6-phosphate. ATP + alpha-D-Glucose <=> ADP + alpha-D-Glucose 6-phosphate (R01786, EC 2.7.1.2). Catalysed by glucokinase: Thexy_0070, Thexy_0534.
Galactan => D-Galactose. Galactan + H2O <=> D-Galactose + Galactan (R01105, EC 3.2.1.23). Catalysed by beta-galactosidase: Thexy_2031.
alpha-D-Galactosyl-(1->3)-1D-myo-inositol <=> D-Galactose + myo-Inositol. alpha-D-Galactosyl-(1->3)-1D-myo-inositol + H2O <=> myo-Inositol + D-Galactose (R01194, EC 3.2.1.22). Catalysed by alpha-galactosidase: Thexy_2030.
Raffinose => Sucrose. Raffinose + H2O <=> D-Galactose + Sucrose (R01103, EC 3.2.1.22). Catalysed by alpha-galactosidase: Thexy_2030.
Sucrose => D-Glucose + D-Fructose. Sucrose + H2O <=> D-Fructose + D-Glucose (R00801, EC 3.2.1.26). Catalysed by beta-fructofuranosidase: Thexy_0936.
Raffinose => Melibiose. Raffinose + H2O <=> Melibiose + D-Fructose (R02410, EC 3.2.1.26). Catalysed by beta-fructofuranosidase: Thexy_0936.
Melibiose => D-Galactose + D-Glucose. Melibiose + H2O <=> D-Galactose + D-Glucose (R01101, EC 3.2.1.22). Catalysed by alpha-galactosidase: Thexy_2030.
Stachyose => D-Galactose + Raffinose. Stachyose + H2O <=> Raffinose + D-Galactose (R03634, EC 3.2.1.22). Catalysed by alpha-galactosidase: Thexy_2030.
Stachyose => D-Gal alpha 1->6D-Gal alpha 1->6D-Glucose. Stachyose + H2O <=> D-Gal alpha 1->6D-Gal alpha 1->6D-Glucose + D-Fructose (R03635, EC 3.2.1.26). Catalysed by beta-fructofuranosidase: Thexy_0936.
D-Gal alpha 1->6D-Gal alpha 1->6D-Glucose => Melibiose + D-Galactose. D-Gal alpha 1->6D-Gal alpha 1->6D-Glucose + H2O <=> D-Galactose + Melibiose (R05549, EC 3.2.1.22). Catalysed by alpha-galactosidase: Thexy_2030.
D-Glucose 1-phosphate <=> UDP-glucose. UTP + D-Glucose 1-phosphate <=> Diphosphate + UDP-glucose (R00289, EC 2.7.7.9). Catalysed by UTP--glucose-1-phosphate uridylyltransferase: Thexy_1706.
D-Glucose 1-phosphate <=> alpha-D-Glucose 6-phosphate (R00959, EC 5.4.2.2). Catalysed by phosphomannomutase / phosphoglucomutase: Thexy_1711.
3-beta-D-Galactosyl-sn-glycerol <=> Glycerol + D-Galactose. 3-beta-D-Galactosyl-sn-glycerol + H2O <=> D-Galactose + Glycerol (R01104, EC 3.2.1.22). Catalysed by alpha-galactosidase: Thexy_2030.
Epimelibiose <=> D-Mannose + D-Galactose. Epimelibiose + H2O <=> D-Mannose + D-Galactose (R01329, EC 3.2.1.22). Catalysed by alpha-galactosidase: Thexy_2030.
Melibiitol <=> D-Sorbitol + D-Galactose. Melibiitol + H2O <=> D-Sorbitol + D-Galactose (R02926, EC 3.2.1.22). Catalysed by alpha-galactosidase: Thexy_2030.

Modules complete in this genome
UDP-Gal biosynthesis, Gal => UDP-Gal (M00554)
